Taurine biosynthesis in Pygocentrus nattereri

Class: Organosulfur biosynthesis. Proteins placed by automatic annotation (unreviewed entries).

Sub-pathway: hypotaurine from L-cysteine
Step 1 of 2: cysteine dioxygenase (EC 1.13.11.20). Genes: CDO1 (A0A3B4C8S5)
  L-cysteine + O2 = 3-sulfino-L-alanine + H(+) [RHEA:20441]
